Endothelin pathways
Equus caballus pathway, WikiPathways WP2197
This pathway was inferred from Homo sapiens pathway WP2197.gpml (WP2197_r140176) with a 81.0% conversion rate.
Classified as: G protein mediated signaling pathway via Galphaq family; benign essential hypertension; smooth muscle cell; G protein mediated signaling pathway via Galphai family; hypertension; G protein mediated signaling pathway via Galphas family; calcium/calmodulin dependent signaling pathway; Ras superfamily mediated signaling pathway; blood vessel endothelial cell; endothelin signaling pathway

Endothelin-1 is a bicyclic 21 amino acid peptide, produced primarily in the endothelium. It is a potent stimulus of long-lasting and persistent vasoconstriction. It also has a role as a stimulus of inflammation, oxidative stress and cellular proliferation.

Proteins on this pathway have targeted assays available via the CPTAC Assay Portal

Interactions (the order is not curated; it follows the arrows of the diagram):
1. Arachidonic acid is converted to PGI2 (catalysed by MT-CO2 (COX2))
2. PGI2 is converted to PGI2
3. PGI2 stimulates PTGIR [nucleus]
4. Ca²⁺ [endoplasmic reticulum] leads to Ca²⁺ channel [endoplasmic reticulum]
5. Ca²⁺ [endoplasmic reticulum] leads to IP3R [endoplasmic reticulum]
6. Ca²⁺ channel [endoplasmic reticulum] leads to Ca²⁺
7. Ca²⁺ stimulates MT-CO2 (COX2)
8. Ca²⁺ stimulates NOS3
9. Ca²⁺ stimulates EDHF
10. K⁺ channel [nucleus] is converted to K⁺ [nucleus]
11. K⁺ [nucleus] inhibits Ca²⁺ channel [nucleus]
12. Ca²⁺ channel [nucleus] leads to Ca²⁺ [endoplasmic reticulum]
13. Ca²⁺ [endoplasmic reticulum] leads to PMCA [nucleus]
14. Ca²⁺ [endoplasmic reticulum] leads to ATP2A2 [endoplasmic reticulum]
15. PMCA [nucleus] leads to Ca²⁺ [nucleus]
16. ATP2A2 [endoplasmic reticulum] leads to Ca²⁺ [endoplasmic reticulum]
17. IP3R [endoplasmic reticulum] binds Ca²⁺ [endoplasmic reticulum]
18. IP3R [endoplasmic reticulum] leads to Ca²⁺
19. Ca²⁺ is converted to Ca²⁺ channel
20. Ca²⁺ channel is converted to Ca²⁺
21. L-Arginine cleaves NO (catalysed by NOS3; this step cleaves Citrulline)
22. NO leads to NO
23. NO leads to NO [nucleus]
24. NO [nucleus] leads to NO [nucleus]
25. NO [nucleus] stimulates sGC [nucleus]
26. GNG13 stimulates PLCB1
27. PLCB1 catalyses PIP2
28. PIP2 cleaves IP3
29. PIP2 cleaves DAG
30. IP3 binds IP3R [endoplasmic reticulum]
31. DAG stimulates PRKCA
32. PRKCA stimulates Ca²⁺ channel
33. K⁺ is converted to K⁺ channel [nucleus]
34. GNA15 [nucleus] stimulates PLCB1 [nucleus]
35. PIP2 [nucleus] cleaves DAG [nucleus]
36. PIP2 [nucleus] cleaves IP3 [nucleus] (catalysed by PLCB1 [nucleus])
37. DAG [nucleus] stimulates PRKCA [nucleus]
38. PRKCA [nucleus] stimulates RAF1 [nucleus]
39. PRKCA [nucleus] inhibits CNN1 [nucleus] (Inhibition by phosphorylation)
40. RAF1 [nucleus] stimulates MAP2K1 [nucleus]
41. MAP2K1 [nucleus] stimulates MAPK1 [nucleus]
42. MAPK1 [nucleus] inhibits CAD [nucleus] (Inhibition by phosphorylation)
43. IP3 [nucleus] binds IP3R [endoplasmic reticulum]
44. (GNAS, GNB5, GNG13) stimulates ADCY10 [nucleus]
45. ATP [nucleus] is converted to cAMP [nucleus] (catalysed by ADCY10 [nucleus])
46. cAMP [nucleus] stimulates RIIAD1 [nucleus]
47. RIIAD1 [nucleus] inhibits MYLK [nucleus] (inhibition by phosphorylation and thereby preventing association with CaM)
48. MYLK [nucleus] stimulates MYL1 [nucleus] (stimulation by phosphorylation)
49. CaM (CALM1) [nucleus] stimulates MYLK [nucleus] (also taking part, side not shown in the drawing: Ca²⁺ [endoplasmic reticulum])
50. GTP [nucleus] is converted to cGMP [nucleus] (catalysed by sGC [nucleus])
51. cGMP [nucleus] stimulates PMCA [nucleus]
52. cGMP [nucleus] stimulates ATP2A2 [endoplasmic reticulum]
53. cGMP [nucleus] inhibits Ca²⁺ channel [nucleus]
54. (GNAI1, GNB5, GNG13) inhibits ADCY10 [nucleus]
55. GNAS [nucleus] stimulates ADCY10 [nucleus]
56. Ca²⁺ is converted to Ca²⁺ channel [nucleus]
57. CALCA stimulates CALCRL [nucleus]
58. K⁺ leads to K⁺ (this step stimulates vesicle; dashed line)
59. K⁺ leads to K⁺ (dashed line)
60. NPY stimulates NPY1R [nucleus]
61. Pre-pro ET1 RNA [nucleus] leads to Pre-pro ET1
62. Pre-pro ET1 cleaves Big ET1 (catalysed by Furin-like protease)
63. Big ET1 cleaves EDN1 (catalysed by ECE1)
64. EDN1 leads to EDN1
65. EDN1 stimulates EDNRB
66. EDN1 stimulates EDNRB [nucleus]
67. EDN1 stimulates EDNRA [nucleus]

Also drawn, without a connecting line: ADRA1A [nucleus]; ADRB1 [nucleus]; RAMP1 [nucleus]; K⁺; CALCA [vesicle]; NPY [vesicle]

Genes and proteins (32): RAMP1, NPY1R, CALCA, ATP2A2, RIIAD1, ADCY10, COX2, ADRA1A, NPY, CALCRL, PTGIR, NOS3, EDN1, ECE1, CNN1, PRKCA, GNA15, MYL1, MAP2K1, EDNRA, MYLK, MAPK1, EDNRB, RAF1, PLCB1, CAD, CALM1, GNB5, GNG13, GNAS, ADRB1, GNAI1

Metabolites: GTP (HMDB0001440), L-Arginine (HMDB0000517), K⁺ (HMDB0000586), cGMP (HMDB0001314), NO (HMDB0003378), ATP (HMDB0001532), cAMP (HMDB0000058), Citrulline (HMDB0000904), Arachidonic acid (HMDB0001043), PGI2 (Wikidata Q412050), IP3 (HMDB0001059), DAG (HMDB0007008), Ca²⁺ (HMDB0000464), PIP2 (HMDB0010032)

Diagram labels: Endothelial cell; Cellular growth and survival; Vasocontriction; Smooth muscle cell; Sensory motor nerve; Sympathic nerve
Notes on components:
- ADCY10: adenylate cyclase
- PTGIR: Prostaglandin I2 Receptor
- CNN1: Calponin; tonically inhibits the ATPase activity of myosin in smooth muscle
- MYL1: myosine light chain
- CAD: Calmodulin binding protein; tonically inhibits the ATPase activity of myosin in smoothe muscle; mediating factor for Ca²⁺ dependent inhibition of smooth muscle contraction